Transferases: transferring one-carbon groups (EC 2.1) in the metabolic network rhea_PYRAE of Pyrobaculum aerophilum (strain ATCC 51768 / DSM 7523 / JCM 9630 / CIP 104966 / NBRC 100827 / IM2)

- ornithine carbamoyltransferase: carbamoyl phosphate + L-ornithine <=> H(+) + L-citrulline + phosphate [generic compartment 1]. Genes: argF. EC 2.1.3.3
- cobalt-precorrin-6B (C(15))-methyltransferase [decarboxylating]: S-adenosyl-L-homocysteine + Co-precorrin-7 + CO2 <=> S-adenosyl-L-methionine + Co-precorrin-6B [generic compartment 1]. Genes: cbiT. EC 2.1.1.196
- protein-L-isoaspartate(D-aspartate) O-methyltransferase: [protein]-L-isoaspartate alpha-methyl ester + S-adenosyl-L-homocysteine <=> [protein]-L-isoaspartate + S-adenosyl-L-methionine [generic compartment 1]. Genes: PAE_RS02170. EC 2.1.1.77
- methylated-DNA--[protein]-cysteine S-methyltransferase: L-cysteinyl-[protein] + a 6-O-methyl-2'-deoxyguanosine in DNA <=> S-methyl-L-cysteinyl-[protein] + a 2'-deoxyguanosine in DNA [generic compartment 1]. Genes: PAE_RS06585. EC 2.1.1.63
- diphthine synthase: diphthine-[translation elongation factor 2] + 3 S-adenosyl-L-homocysteine <=> 2-[(3S)-amino-3-carboxypropyl]-L-histidyl-[translation elongation factor 2] + 3 S-adenosyl-L-methionine [generic compartment 1]. Genes: dph5. EC 2.1.1.98
- tRNA (guanine(26)-N(2))-dimethyltransferase: guanosine(26) in tRNA + 2 S-adenosyl-L-methionine <=> N(2)-dimethylguanosine(26) in tRNA + 2 S-adenosyl-L-homocysteine [generic compartment 1]. Genes: PAE_RS05300. EC 2.1.1.216
- rRNA small subunit pseudouridine methyltransferase Nep1: an N(1)-methylpseudouridine in rRNA + S-adenosyl-L-homocysteine <=> a pseudouridine in rRNA + S-adenosyl-L-methionine [generic compartment 1]. Genes: PAE_RS06465. EC 2.1.1.260
- methylated-DNA--[protein]-cysteine S-methyltransferase: L-cysteinyl-[protein] + a 4-O-methyl-thymidine in DNA <=> S-methyl-L-cysteinyl-[protein] + a thymidine in DNA [generic compartment 1]. Genes: PAE_RS06585. EC 2.1.1.63
- tRNA (pseudouridine(54)-N(1))-methyltransferase: N(1)-methylpseudouridine(54) in tRNA + S-adenosyl-L-homocysteine <=> pseudouridine(54) in tRNA + S-adenosyl-L-methionine [generic compartment 1]. Genes: PAE_RS07175. EC 2.1.1.257
- 3-methyl-2-oxobutanoate hydroxymethyltransferase: (6S)-5,6,7,8-tetrahydrofolate + 2-dehydropantoate <=> (6R)-5,10-methylene-5,6,7,8-tetrahydrofolate + 3-methyl-2-oxobutanoate + H2O [generic compartment 1]. Genes: panB. EC 2.1.2.11
- thymidylate synthase (FAD): (6S)-5,6,7,8-tetrahydrofolate + NADP(+) + dTMP <=> (6R)-5,10-methylene-5,6,7,8-tetrahydrofolate + NADPH + H(+) + dUMP [generic compartment 1]. Genes: thyX. EC 2.1.1.148
- cobalt-precorrin-5B (C(1))-methyltransferase: S-adenosyl-L-homocysteine + Cobalt-precorrin 6 <=> S-adenosyl-L-methionine + Co-precorrin-5B [generic compartment 1]. Genes: cbiD. EC 2.1.1.195
- aspartate carbamoyltransferase: L-aspartate + carbamoyl phosphate <=> N-carbamoyl-L-aspartate + H(+) + phosphate [generic compartment 1]. Genes: pyrB. EC 2.1.3.2
